Pathway: Cocaine addiction - Macaca nemestrina (pig-tailed macaque)
KEGG pathway mni05030
Organism: Macaca nemestrina (pig-tailed macaque) (Eukaryotes > Animals > Mammals > Primates)
The steps and any description are KEGG's general ones. This genome's genes are matched to them by orthology.
Class: Human Diseases > Substance dependence

## Interactions and regulation (reference wiring, genes placed by orthology)
- Key: -> activation, -| inhibition, => induced expression, =| repressed expression, --- binding, -+- dissociation, ..> indirect effect, -/- lost interaction, ... state change.
- L-Glutamate -> GRM2/GRM3
- GRM2/GRM3 -> GNAI1/GNAI3/GNAI2
- GNAI1/GNAI3/GNAI2 -| ADCY5
- ADCY5 -> 3',5'-Cyclic AMP
- 3',5'-Cyclic AMP -> PRKACB/PRKACG/PRKACA
- Dopamine -> DRD1; DRD2
- DRD2 -> GNAI1/GNAI3/GNAI2
- DRD1 -> 105470577 [GNAS]/105470579 [GNAS]
- 105470577 [GNAS]/105470579 [GNAS] -> ADCY5
- Cocaine (USP) -| SLC6A3
- PRKACB/PRKACG/PRKACA -> CREB1 group (CREB1, ATF2, ATF4, CREB3L2, CREB3L1, CREB3, CREB3L3, CREB3L4, CREB5, ATF6B)
- CREB1 group => PDYN; BDNF
- GPSM1 -| GNAI1/GNAI3/GNAI2
- RGS9 -| GNAI1/GNAI3/GNAI2
- GRIN1 group (GRIN1, GRIN2A, GRIN2B, GRIN2C, GRIN2D, GRIN3A, GRIN3B) --- DLG4
- CDK5R1 --- CDK5
- CDK5 -> DLG4; PPP1R1B (phosphorylation)
- PPP1R1B -| PRKACB/PRKACG/PRKACA
- the complex of JUN + FOSB => GRIA2; NFKB1/RELA; CDK5

## Genes
- MAOA (105463379): amine oxidase [flavin-containing] A [K00274; EC 1.4.3.4]
- MAOB (105463385): amine oxidase [flavin-containing] B isoform X1 [K00274; EC 1.4.3.4]
- TH (105469782): tyrosine 3-monooxygenase isoform X1 [K00501; EC 1.14.16.2]
- DDC (105492377): aromatic-L-amino-acid decarboxylase [K01593; EC 4.1.1.28, 4.1.1.105]
- CDK5 (105474905): cyclin-dependent-like kinase 5 [K02090; EC 2.7.11.22]
- NFKB1 (105486337): nuclear factor NF-kappa-B p105 subunit isoform X3 [K02580]
- DRD1 (105480914): D(1A) dopamine receptor [K04144]
- DRD2 (105493586): D(2) dopamine receptor isoform X1 [K04145]
- PRKACB (105482741): cAMP-dependent protein kinase catalytic subunit beta isoform X1 [K04345; EC 2.7.11.11]
- PRKACG (105491778): cAMP-dependent protein kinase catalytic subunit gamma [K04345; EC 2.7.11.11]
- PRKACA (105498103): cAMP-dependent protein kinase catalytic subunit alpha isoform X1 [K04345; EC 2.7.11.11]
- BDNF (105463281): brain-derived neurotrophic factor isoform X2 [K04355]
- ATF4 (105464416): cyclic AMP-dependent transcription factor ATF-4 [K04374]
- JUN (105495146): transcription factor AP-1 [K04448]
- ATF2 (105483203): cyclic AMP-dependent transcription factor ATF-2 isoform X1 [K04450]
- GRM2 (105480509): metabotropic glutamate receptor 2 [K04605]
- GRM3 (105475430): metabotropic glutamate receptor 3 [K04606]
- GNAI1 (105475385): guanine nucleotide-binding protein G(i) subunit alpha-1 isoform X1 [K04630]
- GNAI3 (105479273): LOW QUALITY PROTEIN: guanine nucleotide-binding protein G(k) subunit alpha [K04630]
- GNAI2 (105480474): guanine nucleotide-binding protein G(i) subunit alpha-2 isoform X1 [K04630]
- 105470577: guanine nucleotide-binding protein G(s) subunit alpha isoforms XLas isoform X1 [K04632]
- 105470579: neuroendocrine secretory protein 55 [K04632]
- RELA (105469585): transcription factor p65 isoform X1 [K04735]
- SLC6A3 (105464564): sodium-dependent dopamine transporter [K05036]
- GRIA2 (105488623): glutamate receptor 2 [K05198]
- GRIN1 (105471967): glutamate receptor ionotropic, NMDA 1 isoform X1 [K05208]
- GRIN2A (105467787): glutamate receptor ionotropic, NMDA 2A isoform X1 [K05209]
- GRIN2B (105481967): glutamate receptor ionotropic, NMDA 2B isoform X1 [K05210]
- GRIN2C (105469137): glutamate receptor ionotropic, NMDA 2C isoform X2 [K05211]
- GRIN2D (105478638): glutamate receptor ionotropic, NMDA 2D [K05212]
- GRIN3A (105480993): glutamate receptor ionotropic, NMDA 3A isoform X1 [K05213]
- GRIN3B (105487302): glutamate receptor ionotropic, NMDA 3B [K05214]
- CREB1 (105468005): cyclic AMP-responsive element-binding protein 1 isoform X1 [K05870]
- ADCY5 (105470270): adenylate cyclase type 5 [K08045; EC 4.6.1.1]
- SLC18A2 (105467456): synaptic vesicular amine transporter isoform X1 [K08155]
- SLC18A1 (105482119): chromaffin granule amine transporter isoform X1 [K08155]
- FOSB (105478548): protein fosB isoform X1 [K09029]
- CREB5 (105475779): cyclic AMP-responsive element-binding protein 5 isoform X1 [K09047]
- CREB3L2 (105471318): cyclic AMP-responsive element-binding protein 3-like protein 2 isoform X1 [K09048]
- CREB3L1 (105471659): cyclic AMP-responsive element-binding protein 3-like protein 1 isoform X3 [K09048]
- CREB3 (105485736): cyclic AMP-responsive element-binding protein 3 [K09048]
- CREB3L3 (105487183): cyclic AMP-responsive element-binding protein 3-like protein 3 [K09048]
- CREB3L4 (105497957): cyclic AMP-responsive element-binding protein 3-like protein 4 isoform X1 [K09048]
- ATF6B (105497591): cyclic AMP-dependent transcription factor ATF-6 beta isoform X1 [K09049]
- CDK5R1 (105485186): cyclin-dependent kinase 5 activator 1 [K11716]
- DLG4 (105473169): discs large protein 4 [K11828]
- RGS9 (105469368): regulator of G-protein signaling 9 [K13765]
- PPP1R1B (105472249): protein phosphatase 1 regulatory subunit 1B isoform X2 [K15494]
- GPSM1 (105471924): G-protein signaling modulator 1 [K15839]
- PDYN (105481630): proenkephalin-B [K15840]
